One subsystem of EMBL GEMs Pectobacterium carotovorum subsp carotovorum PC1, a genome-scale metabolic model of Pectobacterium carotovorum subsp carotovorum PC1: 9 reactions and 16 genes.
The model file names no subsystems; reactions are grouped by the subsystem or pathway that their identifiers have in BiGG, VMH, KEGG or MetaCyc, so a group may be only a fragment of its pathway.

1. Alanine racemase, EC 5.1.1.1
   L-Alanine <-> D-Alanine  (cytosol)
   Genes: WP_015841637.1

2. D-Amino acid dehydrogenase, EC 1.4.99.1
   D-Alanine + FAD + H2O -> FADH2 + Ammonium + Pyruvate  (cytosol)
   Genes: WP_015840191.1

3. L-alanine transaminase, EC 2.6.1.2
   2-Oxoglutarate + L-Alanine <-> L-Glutamate + Pyruvate  (cytosol)
   Genes: WP_012772852.1 or WP_012772939.1 or WP_014916029.1 or WP_015841055.1

4. Aspartate transaminase, EC 2.6.1.1
   2-Oxoglutarate + L-Aspartate <-> L-Glutamate + Oxaloacetate  (cytosol)
   Genes: WP_012772939.1 or WP_015840031.1 or WP_015841451.1 or WP_015841656.1 or WP_015841940.1

5. L-asparaginase, EC 3.5.1.38
   L-Asparagine + H2O -> L-Aspartate + Ammonium  (periplasm)
   Genes: WP_012773681.1 or WP_015840203.1

6. L-asparaginase, EC 3.5.1.38
   L-Asparagine + H2O -> L-Aspartate + Ammonium  (cytosol)
   Genes: WP_015840203.1 or WP_015842202.1

7. Asparagine synthase (glutamine-hydrolysing), EC 6.3.5.4
   L-Aspartate + ATP + L-Glutamine + H2O -> AMP + L-Asparagine + L-Glutamate + H+ + Diphosphate  (cytosol)
   Genes: WP_015839480.1

8. Asparagine synthetase, EC 6.3.1.1
   L-Aspartate + ATP + Ammonium -> AMP + L-Asparagine + H+ + Diphosphate  (cytosol)
   Genes: WP_015842324.1

9. L-aspartase, EC 4.3.1.1
   L-Aspartate -> Fumarate + Ammonium  (cytosol)
   Genes: WP_012773215.1

Subsystem: Alanine and Aspartate Metabolism